MapMan bin: Vesicle trafficking > post-Golgi trafficking > coat protein recruiting > ARF-GTPase activation > class IV ARF-GAP protein
Species: Beta vulgaris
Database: MapMan bin assignment (PLAZA 5.0)
Identifier: 22.3.2.3.4
Parent bin: Vesicle trafficking > post-Golgi trafficking > coat protein recruiting > ARF-GTPase activation

Genes assigned to this bin (1):
- EL10Ac8g19573
